IMP biosynthesis via salvage pathway in Rhodosalinus halophilus

Class: Purine metabolism. Proteins placed by automatic annotation (unreviewed entries).

Sub-pathway: IMP from hypoxanthine
Step 1 of 1: hypoxanthine phosphoribosyltransferase (EC 2.4.2.8). Genes: hpt (DRV85_10495, A0A365U8B4)
  GMP + diphosphate = guanine + 5-phospho-alpha-D-ribose 1-diphosphate [RHEA:25424]
  IMP + diphosphate = hypoxanthine + 5-phospho-alpha-D-ribose 1-diphosphate [RHEA:17973]
